Heme synthesis in Fusobacterium varium ATCC 27725
Subsystem of AGORA2 Fusobacterium varium ATCC 27725, a genome-scale metabolic model of Fusobacterium varium ATCC 27725, version 2.01. It holds 5 reactions and 5 genes.

1. Coproporphyrinogen Oxidase (O2 Required), EC 1.3.3.3
   Coproporphyrinogen III + 2 H+ + O2 → 2 CO2 + 2 H2O + Protoporphyrinogen IX  (cytosol)
   Genes: 469618.3.peg.101

2. glutamate-1-semialdehyde aminotransferase, EC 5.4.3.8
   L-Glutamate 1-semialdehyde ⇌ 5-Amino-4-oxopentanoate  (cytosol)
   Genes: 469618.3.peg.1347

3. Porphobilinogen Synthase, EC 4.2.1.24
   2 5-Amino-4-oxopentanoate → 2 H2O + H+ + Porphobilinogen  (cytosol)
   Genes: 469618.3.peg.1348

4. Hydroxymethylbilane Synthase, EC 2.5.1.61, 4.3.1.8
   H2O + 4 Porphobilinogen → Hydroxymethylbilane + 4 Ammonium  (cytosol)
   Genes: 469618.3.peg.1350

5. Uroporphyrinogen-Iii Synthase, EC 4.2.1.75
   Hydroxymethylbilane → H2O + Uroporphyrinogen III  (cytosol)
   Genes: 469618.3.peg.1349